Organism: Oryza sativa ssp. japonica
Source: MapMan bin assignment (PLAZA 5.0)

Genes assigned to this bin (2):
- LOC4330908 (isoleucine--tRNA ligase, chloroplastic/mitochondrial)
- LOC9270869 (isoleucine--tRNA ligase, cytoplasmic)

MapMan bin: Protein biosynthesis > aminoacyl-tRNA synthetase activities > isoleucine-tRNA ligase
Identifier: 17.2.11
Parent bin: Protein biosynthesis > aminoacyl-tRNA synthetase activities
